EMBL GEMs Sulfitobacter brevis DSM 11443: Lipopolysaccharide Biosynthesis / Recycling
Organism: Sulfitobacter brevis DSM 11443
11 reactions and 9 genes.
The model file names no subsystems; reactions are grouped by the subsystem or pathway that their identifiers have in BiGG, VMH, KEGG or MetaCyc, so a group may be only a fragment of its pathway.

1. 3-deoxy -D-manno-octulosonic -acid 8-phosphate synthase, EC 2.5.1.55
   D-Arabinose 5-phosphate + H2O + Phosphoenolpyruvate → 3-Deoxy-D-manno-octulosonate 8-phosphate + Phosphate  (cytosol)
   Genes: WP_093921898.1

2. 3-deoxy-manno-octulosonate-8-phosphatase, EC 3.1.3.45
   H2O + 3-Deoxy-D-manno-octulosonate 8-phosphate → 3-Deoxy-D-manno-2-octulosonate + Phosphate  (cytosol)

3. 3-deoxy-manno-octulosonate cytidylyltransferase, EC 2.7.7.38
   CTP + 3-Deoxy-D-manno-2-octulosonate → CMP-3-deoxy-D-manno-octulosonate + Diphosphate  (cytosol)
   Genes: WP_093923464.1

4. 3-deoxy-D-manno-octulosonic acid transferase, EC 2.4.99.12
   CMP-3-deoxy-D-manno-octulosonate + 2,3,2'3'-Tetrakis(beta-hydroxymyristoyl)-D-glucosaminyl-1,6-beta-D-glucosamine 1,4'-bisphosphate → CMP + H+ + KDO-lipid IV(A)  (cytosol)
   Genes: WP_093924302.1

5. 3-deoxy-D-manno-octulosonic acid transferase, EC 2.4.99.13
   CMP-3-deoxy-D-manno-octulosonate + KDO-lipid IV(A) → CMP + H+ + KDO(2)-lipid IV(A)  (cytosol)
   Genes: WP_093924302.1

6. UDP-N-acetylglucosamine acyltransferase, EC 2.3.1.129
   (R)-3-Hydroxytetradecanoyl-[acyl-carrier protein] + UDP-N-acetyl-D-glucosamine ⇌ Acyl carrier protein + UDP-3-O-(3-hydroxytetradecanoyl)-N-acetylglucosamine  (cytosol)
   Genes: WP_093922536.1 or (WP_025048350.1 and WP_093922536.1)

7. UDP-3-O-acetylglucosamine deacetylase, EC 3.5.1.108
   H2O + UDP-3-O-(3-hydroxytetradecanoyl)-N-acetylglucosamine → Acetate + UDP-3-O-(3-hydroxytetradecanoyl)-D-glucosamine  (cytosol)
   Genes: WP_093923662.1

8. UDP-3-O-(3-hydroxymyristoyl)glucosamine acyltransferase, EC 2.3.1.191
   (R)-3-Hydroxytetradecanoyl-[acyl-carrier protein] + UDP-3-O-(3-hydroxytetradecanoyl)-D-glucosamine → Acyl carrier protein + H+ + UDP-2,3-bis(3-hydroxytetradecanoyl)glucosamine  (cytosol)
   Genes: WP_093925235.1

9. Lipid A disaccaride synthase, EC 2.4.1.182
   2,3-Bis(3-hydroxytetradecanoyl)-beta-D-glucosaminyl 1-phosphate + UDP-2,3-bis(3-hydroxytetradecanoyl)glucosamine → H+ + Lipid A Disaccharide + UDP  (cytosol)
   Genes: WP_093922534.1

10. Tetraacyldisaccharide 4'kinase, EC 2.7.1.130
   ATP + Lipid A Disaccharide → ADP + H+ + 2,3,2'3'-Tetrakis(beta-hydroxymyristoyl)-D-glucosaminyl-1,6-beta-D-glucosamine 1,4'-bisphosphate  (cytosol)
   Genes: WP_093922739.1

11. UDP-sugar hydrolase, EC 3.6.1.54
   H2O + UDP-2,3-bis(3-hydroxytetradecanoyl)glucosamine → 2 H+ + 2,3-Bis(3-hydroxytetradecanoyl)-beta-D-glucosaminyl 1-phosphate + UMP  (cytosol)